Cell wall organisation > pectin > xylogalacturonan
Amborella trichopoda, MapMan bin assignment (PLAZA 5.0)

Identifier: 21.3.4
Parent bin: Cell wall organisation > pectin
Child terms with annotated genes: Cell wall organisation > pectin > xylogalacturonan > biosynthesis (5)

Cell wall organisation > pectin > xylogalacturonan > biosynthesis (5):
ATR0686G106, ATR0800G068, ATR0800G033, ATR0800G001, ATR0800G006
